# Cationic antimicrobial peptide (CAMP) resistance - Acinetobacter lactucae
KEGG pathway alc01503
Organism: Acinetobacter lactucae (Prokaryotes > Bacteria > other Gammaproteobacteria > Acinetobacter)
Derived from the reference map by orthology, which does not show that the pathway is active here.
Class: Human Diseases > Drug resistance: antimicrobial

Cationic antimicrobial peptides (CAMPs) play an important role in host defense against microbial infection and are key components of the innate immune response. These are found among all classes of life ranging from prokaryotes to humans. In addition to the natural peptides, thousands of synthetic variants have been produced. CAMPs weaken the integrity of the bacterial inner and outer membranes and subsequently kill bacterial cells. On the other hand, bacteria have developed a number of mechanisms against CAMPs. These resistance mechanisms include decreased affinity to CAMPs by substitution of anionic cell surface constituents with cationic molecules; biosynthesis and crosslinking of cell envelope components; external trapping mechanisms that bind or neutralize the CAMPs by direct secretion of proteins, or the release of CAMPs binding molecules from the host cell surface; membrane efflux pumps; and production of peptidases.

## Interactions and regulation (reference wiring, genes placed by orthology)
* Key: -> activation, -| inhibition, => induced expression, =| repressed expression, --- binding, -+- dissociation, ..> indirect effect, -/- lost interaction, ... state change.
* OTEC02_03340 [acrA]/OTEC02_03785 [acrA] --- OTEC02_03335 [acrB]/OTEC02_03780 [acrB]/OTEC02_04220 [acrB]
* the complex of OTEC02_03340 [acrA]/OTEC02_03785 [acrA] + OTEC02_03335 [acrB]/OTEC02_03780 [acrB]/OTEC02_04220 [acrB] --- OTEC02_04460 [tolC]/OTEC02_17485 [tolC]
* OTEC02_07615 [lpxA] -> KDO2-lipid A

## Genes
* OTEC02_03700: lipid A phosphoethanolamine transferase [K03760; EC 2.7.8.43]
* OTEC02_04755: serine protease [K04771; EC 3.4.21.107]
* OTEC02_18595: disulfide bond formation protein DsbA [K03673; EC 1.8.4.15]
* OTEC02_18725: peptidylprolyl isomerase A [K03767; EC 5.2.1.8]
* OTEC02_03340: efflux transporter periplasmic adaptor subunit [K03585]
* OTEC02_03785: AdeA/AdeI family multidrug efflux RND transporter periplasmic adaptor subunit [K03585]
* OTEC02_03335: nodulation protein NolG [K18138]
* OTEC02_03780: AdeB/AdeJ family multidrug efflux RND transporter permease subunit [K18138]
* OTEC02_04220: hydrophobe/amphiphile efflux-1 family RND transporter [K18138]
* OTEC02_04460: transporter [K12340]
* OTEC02_17485: RND transporter [K12340]
* OTEC02_07615: acyl-[acyl-carrier-protein]--UDP-N-acetylglucosamine O-acyltransferase [K00677; EC 2.3.1.129]
